A KEGG organism pathway
Organism: Microbacterium betulae (Prokaryotes > Bacteria > Actinomycetota > Microbacterium)
Projected from a reference pathway through KEGG orthologs, so not all of it need apply to this organism.

[Genes]
N8K70_09470: D-alanine--D-alanine ligase [K01921; EC 6.3.2.4]
N8K70_07565: alanine racemase [K01775; EC 5.1.1.1]
alr (N8K70_12630): (GenBank) alanine racemase [K01775; EC 5.1.1.1]
N8K70_10655: UDP-N-acetylmuramoyl-tripeptide--D-alanyl-D-alanine ligase [K01929; EC 6.3.2.10]
mraY (N8K70_10650): (GenBank) phospho-N-acetylmuramoyl-pentapeptide-transferase [K01000; EC 2.7.8.13]
N8K70_10635: glycosyltransferase [K02563; EC 2.4.1.227]
N8K70_14985: M15 family metallopeptidase [K07260; EC 3.4.17.14]

The pathway described above: Vancomycin resistance - Microbacterium betulae
KEGG pathway mbet01502
Class: Human Diseases > Drug resistance: antimicrobial
